# Methane metabolism - Crystallibacter crystallopoietes
KEGG pathway acry00680
Organism: Crystallibacter crystallopoietes (Prokaryotes > Bacteria > Actinomycetota > Crystallibacter)
Projected from a reference pathway through KEGG orthologs, so not all of it need apply to this organism.
Class: Metabolism > Energy metabolism

Serine biosynthesis, glycerate-3P => serine (module M00020, complete in this genome)
1) 3-Phospho-D-glycerate => 3-Phosphonooxypyruvate. 3-Phospho-D-glycerate + NAD+ <=> 3-Phosphonooxypyruvate + NADH + H+ (R01513, EC 1.1.1.95). Catalysed by D-3-phosphoglycerate dehydrogenase / 2-oxoglutarate reductase: AC20117_20400.
2) 3-Phosphonooxypyruvate => O-Phospho-L-serine. O-Phospho-L-serine + 2-Oxoglutarate <=> 3-Phosphonooxypyruvate + L-Glutamate (R04173, EC 2.6.1.52). Catalysed by phosphoserine aminotransferase: AC20117_10790.
3) O-Phospho-L-serine => L-Serine. O-Phospho-L-serine + H2O <=> L-Serine + Orthophosphate (R00582, EC 3.1.3.3). Catalysed by phosphoserine phosphatase: AC20117_18365, AC20117_22575.

Formaldehyde assimilation, ribulose monophosphate pathway (module M00345, partly present)
1) D-Ribulose 5-phosphate + Formaldehyde => D-arabino-Hex-3-ulose 6-phosphate. Reaction R05338. No gene is listed for this step.
2) D-arabino-Hex-3-ulose 6-phosphate => D-Fructose 6-phosphate. Reaction R05339. No gene is listed for this step.
3) D-Fructose 6-phosphate => D-Fructose 1,6-bisphosphate. ATP + D-Fructose 6-phosphate <=> ADP + D-Fructose 1,6-bisphosphate (R00756, EC 2.7.1.11). Catalysed by ATP-dependent phosphofructokinase / diphosphate-dependent phosphofructokinase: AC20117_01760.
4) D-Fructose 1,6-bisphosphate <=> D-Glyceraldehyde 3-phosphate. D-Fructose 1,6-bisphosphate <=> Glycerone phosphate + D-Glyceraldehyde 3-phosphate (R01068, EC 4.1.2.13). Catalysed by fructose-bisphosphate aldolase, class II: AC20117_08295.

Further reactions
  Glycine => L-Serine. 5,10-Methylenetetrahydrofolate + Glycine + H2O <=> Tetrahydrofolate + L-Serine (R00945, EC 2.1.2.1). Catalysed by glycine hydroxymethyltransferase: AC20117_09560, AC20117_10975, AC20117_13585.
  L-Serine => Hydroxypyruvate. L-Serine + Glyoxylate <=> Hydroxypyruvate + Glycine (R00588, EC 2.6.1.45). Catalysed by alanine-glyoxylate transaminase / serine-glyoxylate transaminase / serine-pyruvate transaminase: AC20117_14055.
  2-Phospho-D-glycerate <=> Phosphoenolpyruvate. 2-Phospho-D-glycerate <=> Phosphoenolpyruvate + H2O (R00658, EC 4.2.1.11). Catalysed by enolase 1/2/3: AC20117_13765.
  Phosphoenolpyruvate => Oxaloacetate. Orthophosphate + Oxaloacetate <=> H2O + Phosphoenolpyruvate + CO2 (R00345, EC 4.1.1.31). Catalysed by phosphoenolpyruvate carboxylase: AC20117_09935.
  Acetate <=> Acetyl phosphate. ATP + Acetate <=> ADP + Acetyl phosphate (R00315, EC 2.7.2.1). Catalysed by acetate kinase: AC20117_08085.
  Acetate <=> Acetyl-CoA. ATP + Acetate + CoA <=> AMP + Diphosphate + Acetyl-CoA (R00235, EC 6.2.1.1). Catalysed by acetyl-CoA synthetase: AC20117_02680, AC20117_04875, AC20117_08375.
  D-Fructose 1,6-bisphosphate => D-Fructose 6-phosphate. D-Fructose 1,6-bisphosphate + H2O <=> D-Fructose 6-phosphate + Orthophosphate (R00762, EC 3.1.3.11). Catalysed by fructose-1,6-bisphosphatase II: AC20117_13975.
  L-Serine => 5,10-Methylenetetrahydromethanopterin. L-Serine + 5,6,7,8-Tetrahydromethanopterin <=> 5,10-Methylenetetrahydromethanopterin + Glycine + H2O (R09099, EC 2.1.2.1). Catalysed by glycine hydroxymethyltransferase: AC20117_09560, AC20117_10975, AC20117_13585.
  2-Phospho-D-glycerate <=> 3-Phospho-D-glycerate (R01518, EC 5.4.2.11). Catalysed by 2,3-bisphosphoglycerate-dependent phosphoglycerate mutase: AC20117_10305.
  Pyruvate => Phosphoenolpyruvate. ATP + Pyruvate + H2O <=> AMP + Phosphoenolpyruvate + Orthophosphate (R00199, EC 2.7.9.2). Catalysed by pyruvate, water dikinase: AC20117_03125, AC20117_09955, AC20117_09960.
  Formaldehyde => Formate. Formaldehyde + NAD+ + H2O <=> Formate + NADH + H+ (R00604, EC 1.2.1.46). Catalysed by glutathione-independent formaldehyde dehydrogenase: AC20117_06425, AC20117_11115.
  S-(Hydroxymethyl)glutathione => S-Formylglutathione. S-(Hydroxymethyl)glutathione + NAD+ <=> S-Formylglutathione + NADH + H+ (R06983, EC 1.1.1.284). Catalysed by S-(hydroxymethyl)glutathione dehydrogenase / alcohol dehydrogenase: AC20117_09220, AC20117_09225.
  Trimethylamine => Trimethylamine N-oxide. Trimethylamine + NADPH + H+ + Oxygen <=> Trimethylamine N-oxide + NADP+ + H2O (R05623, EC 1.14.13.148). Catalysed by trimethylamine monooxygenase: AC20117_12870.

Modules complete in this genome
  Serine biosynthesis, glycerate-3P => serine (M00020)
